Target: Lrp3
Organism: Mus musculus (translated from human by orthology)
Identifier: E9Q1T6

Regulation collected from pathway and interaction resources:
- Ldlr (Low-density lipoprotein receptor) acts on Lrp3 [Cellinker; PMID 12871303]
- Binding partners, no direction known: Gga1 [DOMINO, HPRD, Lit-BM-17, SPIKE; PMID 11390366]; Gga2 [HPRD, SPIKE; PMID 11390366]